D-ribose degradation in Zea mays

Class: Carbohydrate metabolism. Proteins placed by automatic annotation (unreviewed entries).

Sub-pathway: D-ribose 5-phosphate from beta-D-ribopyranose
Step 2 of 2: ribokinase (EC 2.7.1.15). Genes: B6TFE4
  D-ribose + ATP = D-ribose 5-phosphate + ADP + H(+) [RHEA:13697]

Not placed at a step:
Other members. Genes: LOC100283183 (A0A804QWZ0)
